# Migut.F00604 targets

Organism: Mimulus guttatus
Source: PlantRegMap
Method: promoter scan with the factor's binding motif, no further support

Genes with the motif in their promoter (384):
Migut.C00524, Migut.L00348, Migut.E00424, Migut.L01684, Migut.N02500, Migut.N02779, Migut.G00910, Migut.J01101, Migut.J01252, Migut.D00399, Migut.C01043, Migut.N02199, Migut.A00093, Migut.E01629, Migut.N02994, Migut.C00851, Migut.B00023, Migut.O00851, Migut.I00169, Migut.I00187, Migut.N02970, Migut.D02435, Migut.H01995, Migut.D02298, Migut.F00755,
Migut.E00290, Migut.K01126, Migut.B00610, Migut.D00227, Migut.D00042, Migut.J00067, Migut.M02017, Migut.B00459, Migut.H00528, Migut.H00961, Migut.A00172, Migut.N02563, Migut.H00663, Migut.H02374, Migut.M01521, Migut.M01946, Migut.M00407, Migut.M01309, Migut.C00306, Migut.A00975, Migut.D02280, Migut.J01103, Migut.G01073, Migut.E01391, Migut.J01616,
Migut.G00885, Migut.H01161, Migut.L01117, Migut.F00174, Migut.N00877, Migut.O00357, Migut.N01581, Migut.M00869, Migut.F00717, Migut.M01384, Migut.G00623, Migut.F01016, Migut.J00914, Migut.A00324, Migut.N02641, Migut.A00828, Migut.K00076, Migut.M01972, Migut.H01295, Migut.G00712, Migut.B01503, Migut.E00889, Migut.H01646, Migut.M00164, Migut.L00799,
Migut.J01412, Migut.J01676, Migut.E00808, Migut.H01134, Migut.G00945, Migut.I00044, Migut.M01922, Migut.A00470, Migut.J00755, Migut.D00039, Migut.G01075, Migut.H01780, Migut.N03164, Migut.K00370, Migut.H01473, Migut.I00901, Migut.H02500, Migut.D00538, Migut.J00649, Migut.O00137, Migut.H01454, Migut.J00286, Migut.J00490, Migut.N01218, Migut.H00328,
Migut.N03196, Migut.L00744, Migut.G01317, Migut.F01665, Migut.H01474, Migut.D01000, Migut.M01332, Migut.G00176, Migut.B01903, Migut.K01493, Migut.N02406, Migut.O00700, Migut.J01617, Migut.B00260, Migut.I00127, Migut.M01664, Migut.K00825, Migut.F01682, Migut.D00533, Migut.L00163, Migut.O00714, Migut.N00632, Migut.C00741, Migut.L01709, Migut.N01137,
Migut.J01338, Migut.M01138, Migut.A00319, Migut.L01652, Migut.G00947, Migut.D02309, Migut.M01331, Migut.H01157, Migut.M01327, Migut.E01155, Migut.L01815, Migut.D00763, Migut.K00289, Migut.N00892, Migut.C00933, Migut.M01976, Migut.B00656, Migut.J01635, Migut.I00591, Migut.H02427, Migut.D02523, Migut.F00140, Migut.C01221, Migut.D01764, Migut.B00284,
Migut.A00473, Migut.O00739, Migut.M01786, Migut.B01532, Migut.I00188, Migut.N03091, Migut.D00764, Migut.L01436, Migut.K00068, Migut.F00585, Migut.B00446, Migut.E00207, Migut.B01739, Migut.N00682, Migut.C00760, Migut.L00306, Migut.K00759, Migut.O00217, Migut.F02130, Migut.J00320, Migut.N01195, Migut.H01579, Migut.M00447, Migut.F01107, Migut.G01125,
Migut.H00696, Migut.H02355, Migut.N02700, Migut.H02496, Migut.B00455, Migut.M01734, Migut.B01921, Migut.F01454, Migut.F00029, Migut.M01479, Migut.E01399, Migut.K00674, Migut.B01466, Migut.H00478, Migut.C01285, Migut.C01184, Migut.O00020, Migut.B00106, Migut.D01999, Migut.F00086, Migut.F01150, Migut.N03210, Migut.H02305, Migut.E00670, Migut.D01258,
Migut.D00427, Migut.M01430, Migut.K00312, Migut.J01356, Migut.H01307, Migut.F00649, Migut.N02404, Migut.M00006, Migut.M00571, Migut.G01109, Migut.D00113, Migut.F01114, Migut.H01569, Migut.B00611, Migut.C00014, Migut.K01164, Migut.E00288, Migut.C01084, Migut.G00261, Migut.D00809, Migut.I00599, Migut.H00425, Migut.N01183, Migut.J00318, Migut.J00823,
Migut.N00640, Migut.H01760, Migut.K00409, Migut.O00425, Migut.D01941, Migut.G00728, Migut.O00958, Migut.N03293, Migut.C00866, Migut.K00299, Migut.N02596, Migut.H01440, Migut.D00475, Migut.E00960, Migut.M00740, Migut.A00315, Migut.N02932, Migut.G00112, Migut.L01604, Migut.G00326, Migut.D00036, Migut.O00798, Migut.M01064, Migut.H00560, Migut.E01048,
Migut.O00125, Migut.D00537, Migut.J00039, Migut.L00905, Migut.K00194, Migut.D02364, Migut.N02725, Migut.H01403, Migut.O00283, Migut.N01885, Migut.M00249, Migut.J00355, Migut.C00095, Migut.N01140, Migut.F01145, Migut.L01367, Migut.H00334, Migut.J00693, Migut.C01130, Migut.M01171, Migut.B01767, Migut.E00486, Migut.E00784, Migut.D00697, Migut.E01604,
Migut.H02126, Migut.I00680, Migut.M00336, Migut.H02146, Migut.B00667, Migut.E01583, Migut.M01001, Migut.B01261, Migut.M01212, Migut.N03225, Migut.A00338, Migut.N01667, Migut.G00472, Migut.C00870, Migut.M01957, Migut.G01342, Migut.K00252, Migut.N00610, Migut.A00796, Migut.D01264, Migut.F01439, Migut.A00323, Migut.E00327, Migut.D00597, Migut.L01790,
Migut.J00354, Migut.H00375, Migut.B01920, Migut.J00012, Migut.B01837, Migut.L01100, Migut.E01786, Migut.M01403, Migut.M01343, Migut.M01311, Migut.E00215, Migut.D00568, Migut.O00838, Migut.I00099, Migut.J01091, Migut.M01789, Migut.H00738, Migut.H02442, Migut.J00205, Migut.H01925, Migut.J00472, Migut.O00963, Migut.C00302, Migut.N00644, Migut.J01833,
Migut.A00589, Migut.J00575, Migut.L01844, Migut.L01399, Migut.N02605, Migut.D02201, Migut.H00903, Migut.D01121, Migut.E00396, Migut.D01048, Migut.N01142, Migut.F01983, Migut.M00477, Migut.L00849, Migut.A00385, Migut.J00503, Migut.L00631, Migut.K01110, Migut.O00153, Migut.B00037, Migut.D00868, Migut.F02104, Migut.N01233, Migut.M00883, Migut.E00973,
Migut.N00401, Migut.G01228, Migut.H00565, Migut.G01008, Migut.J00218, Migut.J00263, Migut.G00558, Migut.M01100, Migut.H00012, Migut.N02480, Migut.J01495, Migut.M01359, Migut.N02160, Migut.F01438, Migut.B00984, Migut.M00234, Migut.H00567, Migut.K00246, Migut.N01333, Migut.N02359, Migut.E01441, Migut.C01040, Migut.L00191, Migut.L00528, Migut.D02098,
Migut.C00481, Migut.I00486, Migut.N03333, Migut.K01371, Migut.E00989, Migut.E00200, Migut.K01505, Migut.E01778, Migut.H01700
